Clusters of the STRING functional association network
Organism: Corynebacterium efficiens

Mixed, incl. AAA domain, and K Homology domain, type 2: recO (DNA repair protein RecO); era (Putative GTP-binding protein); gene:10742616 (Uncharacterized protein); gene:10742618 (Putative phosphate starvation-induced protein PhoH); BAC18998.1 (Conserved hypothetical protein); gene:10742622 (Heme chaperone HemW)
Stress response: clpB (Chaperone protein ClpB); BAC19436.1 (Putative heat shock protein HspR); dnaJ2 (Chaperone protein DnaJ 2); grpE (Putative heat shock protein GrpE); dnaK (Chaperone protein DnaK)
Ion transporter-like, CBS domain, and RNA helicase, DEAD-box type, Q motif: BAC18392.1 (Hypothetical protein); gene:10742002 (Uncharacterized protein); BAC18394.1 (Conserved hypothetical protein); gene:10742004 (Uncharacterized protein); BAC18396.1 (Putative ATP-dependent RNA helicase)
Mixed, incl. Acetamidase/Formamidase, and Protein localization to organelle: gene:10742624 (Uncharacterized protein); BAC19004.1 (Hypothetical protein); gene:10742628 (Putative ABC transporter ATP-binding protein); BAC19008.1 (Putative formamidase); gene:10742630 (CHY-type domain-containing protein)
Mixed, incl. T-Q ester bond containing domain, and Carbon-nitrogen ligase activity, with glutamine as amido-N-donor: gene:10740608 (Putative cobyric acid synthase); BAC17023.1 (Conserved hypothetical protein); BAC17025.1 (Hypothetical protein); gene:10740613 (Uncharacterized protein); BAC17028.1 (Hypothetical protein); gene:10740615 (Uncharacterized protein); gene:10742242 (Uncharacterized protein); BAC18625.1 (Conserved hypothetical protein); gene:10742244 (Putative helicase); BAC18627.1 (Putative hydrogen peroxide sensing regulator); BAC19239.1 (Conserved hypothetical protein); gene:10742868 (Uncharacterized protein); BAC19241.1 (Putative alcohol dehydrogenase); BAC19242.1 (Hypothetical protein); gene:10743056 (Rho_N domain-containing protein); BAC19420.1 (Hypothetical protein); gene:10743127 (LysM domain-containing protein); BAC19490.1 (Conserved hypothetical protein); gene:10743129 (Uncharacterized protein)
Mixed, incl. T-Q ester bond containing domain, and Porin PorA: gene:10740608 (Putative cobyric acid synthase); BAC17023.1 (Conserved hypothetical protein); BAC17025.1 (Hypothetical protein); gene:10740613 (Uncharacterized protein); BAC17028.1 (Hypothetical protein); gene:10740615 (Uncharacterized protein); gene:10742242 (Uncharacterized protein); BAC18625.1 (Conserved hypothetical protein); gene:10742244 (Putative helicase); BAC18627.1 (Putative hydrogen peroxide sensing regulator); gene:10743127 (LysM domain-containing protein); BAC19490.1 (Conserved hypothetical protein); gene:10743129 (Uncharacterized protein)
Mixed, incl. CobB/CobQ-like glutamine amidotransferase, and LysR, substrate-binding: gene:10740608 (Putative cobyric acid synthase); BAC17023.1 (Conserved hypothetical protein); BAC17028.1 (Hypothetical protein); gene:10740615 (Uncharacterized protein); gene:10742242 (Uncharacterized protein); BAC18625.1 (Conserved hypothetical protein); gene:10742244 (Putative helicase); BAC18627.1 (Putative hydrogen peroxide sensing regulator)
Mixed, incl. Rho termination factor, N-terminal, and Serine proteases, trypsin family, histidine active site: BAC19239.1 (Conserved hypothetical protein); gene:10742868 (Uncharacterized protein); BAC19241.1 (Putative alcohol dehydrogenase); BAC19242.1 (Hypothetical protein); gene:10743056 (Rho_N domain-containing protein); BAC19420.1 (Hypothetical protein)
Mixed, incl. O-Antigen nucleotide sugar biosynthesis, and Polysaccharide biosynthetic process: gene:10740449 (Epimerase domain-containing protein); gene:10740731 (Putative dTDP-glucose 4-epimerase); gene:10740733 (Putative glycosyl transferase); BAC17146.1 (Conserved hypothetical protein); gene:10740738 (Putative transposase); BAC17151.1 (Hypothetical protein); gene:10740740 (Glucose-1-phosphate thymidylyltransferase); BAC17153.1 (Putative dTDP-4-keto-6-deoxyglucose-3,5-epimerase and dTDP-6-deoxy-L-m); gene:10740742 (dTDP-glucose 4,6-dehydratase); BAC17155.1 (Hypothetical protein); gene:10740744 (annotation not available); BAC17157.1 (Hypothetical protein); gene:10740750 (Uncharacterized protein); BAC17163.1 (Putative metallopeptidase); gene:10740752 (Putative peptidase); BAC17165.1 (Conserved hypothetical protein); BAC17167.1 (Putative capsular polysaccharide biosynthesis protein); gene:10740756 (LMWPc domain-containing protein); BAC17169.1 (Hypothetical protein); gene:10740758 (Putative capsular polysaccharide biosynthesis protein); BAC17171.1 (Putative undecaprenyl phosphate alpha-n-acetylglucosaminyltransferase); gene:10740760 (Putative UDP-galactose 4-epimerase); BAC17173.1 (Putative Capsular polysaccharide biosynthesis glycosyl transferase); gene:10740762 (Uncharacterized protein); BAC17175.1 (Conserved hypothetical protein); BAC17177.1 (Conserved hypothetical protein); gene:10740766 (Putative insertion sequence ATP-binding protein); BAC17179.1 (Conserved hypothetical protein); gene:10740776 (Uncharacterized protein); BAC17189.1 (Conserved hypothetical protein); gene:10740778 (Putative GDP-D-mannose dehydratase); BAC17191.1 (Putative lipopolysaccharide biosynthesis protein); gene:10740780 (Uncharacterized protein); gene:10740868 (Uncharacterized protein); glmM (Putative phospho-sugar mutase); gene:10741022 (Putative UTP--glucose-1-phosphate uridylyltransferase); BAC17516.1 (Putative phospho-sugar mutase); BAC17566.1 (Putative mannose-1-phosphate guanyltransferase); BAC17572.1 (Putative phosphomannomutase); BAC17574.1 (Putative mannose-6-phosphate isomerase); gene:10741167 (Uncharacterized protein); gene:10741362 (Putative UTP--glucose-1-phosphate uridylyltransferase); glmU (Glucosamine-1-phosphate N-acetyltransferase); galE (UDP-glucose 4-epimerase); gene:10742413 (DUF4921 domain-containing protein); BAC18941.1 (Hypothetical protein); gene:10742566 (Putative low molecular weight protein-tyrosine-phosphatase); glmS (Putative glutamine--fructose-6-phosphate transaminase [isomerizing]); nagB (Putative glucosamine-6-phosphate isomerase); gene:10742966 (HTH gntR-type domain-containing protein); BAC19472.1 (Putative UDP-glucose dehydrogenase); BAC19529.1 (Putative UDP-galactopyranose mutase)
Mixed, incl. O-Antigen nucleotide sugar biosynthesis, and Amino sugar and nucleotide sugar metabolism: gene:10740449 (Epimerase domain-containing protein); gene:10740731 (Putative dTDP-glucose 4-epimerase); gene:10740733 (Putative glycosyl transferase); BAC17146.1 (Conserved hypothetical protein); gene:10740738 (Putative transposase); BAC17151.1 (Hypothetical protein); gene:10740740 (Glucose-1-phosphate thymidylyltransferase); BAC17153.1 (Putative dTDP-4-keto-6-deoxyglucose-3,5-epimerase and dTDP-6-deoxy-L-m); gene:10740742 (dTDP-glucose 4,6-dehydratase); BAC17155.1 (Hypothetical protein); gene:10740744 (annotation not available); BAC17157.1 (Hypothetical protein); gene:10740750 (Uncharacterized protein); BAC17163.1 (Putative metallopeptidase); gene:10740752 (Putative peptidase); BAC17165.1 (Conserved hypothetical protein); gene:10740776 (Uncharacterized protein); gene:10740778 (Putative GDP-D-mannose dehydratase); glmM (Putative phospho-sugar mutase); gene:10741022 (Putative UTP--glucose-1-phosphate uridylyltransferase); BAC17516.1 (Putative phospho-sugar mutase); BAC17566.1 (Putative mannose-1-phosphate guanyltransferase); BAC17572.1 (Putative phosphomannomutase); BAC17574.1 (Putative mannose-6-phosphate isomerase); gene:10741167 (Uncharacterized protein); gene:10741362 (Putative UTP--glucose-1-phosphate uridylyltransferase); glmU (Glucosamine-1-phosphate N-acetyltransferase); galE (UDP-glucose 4-epimerase); gene:10742413 (DUF4921 domain-containing protein); BAC18941.1 (Hypothetical protein); glmS (Putative glutamine--fructose-6-phosphate transaminase [isomerizing]); nagB (Putative glucosamine-6-phosphate isomerase); gene:10742966 (HTH gntR-type domain-containing protein); BAC19472.1 (Putative UDP-glucose dehydrogenase); BAC19529.1 (Putative UDP-galactopyranose mutase)
Mixed, incl. O-Antigen nucleotide sugar biosynthesis, and Galactose metabolic process: gene:10740449 (Epimerase domain-containing protein); gene:10740731 (Putative dTDP-glucose 4-epimerase); gene:10740733 (Putative glycosyl transferase); BAC17146.1 (Conserved hypothetical protein); gene:10740738 (Putative transposase); BAC17151.1 (Hypothetical protein); gene:10740740 (Glucose-1-phosphate thymidylyltransferase); BAC17153.1 (Putative dTDP-4-keto-6-deoxyglucose-3,5-epimerase and dTDP-6-deoxy-L-m); gene:10740742 (dTDP-glucose 4,6-dehydratase); BAC17155.1 (Hypothetical protein); gene:10740744 (annotation not available); BAC17157.1 (Hypothetical protein); gene:10740750 (Uncharacterized protein); BAC17163.1 (Putative metallopeptidase); gene:10740752 (Putative peptidase); BAC17165.1 (Conserved hypothetical protein); gene:10740776 (Uncharacterized protein); gene:10740778 (Putative GDP-D-mannose dehydratase); gene:10741022 (Putative UTP--glucose-1-phosphate uridylyltransferase); gene:10741362 (Putative UTP--glucose-1-phosphate uridylyltransferase); galE (UDP-glucose 4-epimerase); gene:10742413 (DUF4921 domain-containing protein); BAC18941.1 (Hypothetical protein); BAC19472.1 (Putative UDP-glucose dehydrogenase); BAC19529.1 (Putative UDP-galactopyranose mutase)
O-Antigen nucleotide sugar biosynthesis, and Galactose metabolic process: gene:10740449 (Epimerase domain-containing protein); gene:10740731 (Putative dTDP-glucose 4-epimerase); gene:10740738 (Putative transposase); BAC17151.1 (Hypothetical protein); gene:10740740 (Glucose-1-phosphate thymidylyltransferase); BAC17153.1 (Putative dTDP-4-keto-6-deoxyglucose-3,5-epimerase and dTDP-6-deoxy-L-m); gene:10740742 (dTDP-glucose 4,6-dehydratase); BAC17155.1 (Hypothetical protein); gene:10740744 (annotation not available); BAC17157.1 (Hypothetical protein); gene:10740776 (Uncharacterized protein); gene:10740778 (Putative GDP-D-mannose dehydratase); gene:10741022 (Putative UTP--glucose-1-phosphate uridylyltransferase); gene:10741362 (Putative UTP--glucose-1-phosphate uridylyltransferase); galE (UDP-glucose 4-epimerase); gene:10742413 (DUF4921 domain-containing protein); BAC18941.1 (Hypothetical protein); BAC19472.1 (Putative UDP-glucose dehydrogenase); BAC19529.1 (Putative UDP-galactopyranose mutase)
Galactose metabolism: gene:10740449 (Epimerase domain-containing protein); gene:10740731 (Putative dTDP-glucose 4-epimerase); gene:10740778 (Putative GDP-D-mannose dehydratase); gene:10741022 (Putative UTP--glucose-1-phosphate uridylyltransferase); gene:10741362 (Putative UTP--glucose-1-phosphate uridylyltransferase); galE (UDP-glucose 4-epimerase); gene:10742413 (DUF4921 domain-containing protein); BAC18941.1 (Hypothetical protein); BAC19472.1 (Putative UDP-glucose dehydrogenase); BAC19529.1 (Putative UDP-galactopyranose mutase)
UTP:glucose-1-phosphate uridylyltransferase activity, and NAD-dependent epimerase/dehydratase: gene:10740449 (Epimerase domain-containing protein); gene:10740778 (Putative GDP-D-mannose dehydratase); gene:10741022 (Putative UTP--glucose-1-phosphate uridylyltransferase); gene:10741362 (Putative UTP--glucose-1-phosphate uridylyltransferase); BAC19472.1 (Putative UDP-glucose dehydrogenase)
Polyketide sugar unit biosynthesis, and SdpI/YhfL protein family: BAC17151.1 (Hypothetical protein); gene:10740740 (Glucose-1-phosphate thymidylyltransferase); BAC17153.1 (Putative dTDP-4-keto-6-deoxyglucose-3,5-epimerase and dTDP-6-deoxy-L-m); gene:10740742 (dTDP-glucose 4,6-dehydratase); BAC17155.1 (Hypothetical protein)
Mixed, incl. Peptidase family M1 domain, and Prolyl oligopeptidase family: gene:10740733 (Putative glycosyl transferase); BAC17146.1 (Conserved hypothetical protein); gene:10740750 (Uncharacterized protein); BAC17163.1 (Putative metallopeptidase); gene:10740752 (Putative peptidase); BAC17165.1 (Conserved hypothetical protein)
Mixed, incl. Alpha-D-phosphohexomutase superfamily, and Amino sugar metabolic process: glmM (Putative phospho-sugar mutase); BAC17516.1 (Putative phospho-sugar mutase); BAC17566.1 (Putative mannose-1-phosphate guanyltransferase); BAC17572.1 (Putative phosphomannomutase); BAC17574.1 (Putative mannose-6-phosphate isomerase); gene:10741167 (Uncharacterized protein); glmU (Glucosamine-1-phosphate N-acetyltransferase); glmS (Putative glutamine--fructose-6-phosphate transaminase [isomerizing]); nagB (Putative glucosamine-6-phosphate isomerase); gene:10742966 (HTH gntR-type domain-containing protein)
Amino sugar metabolic process, and Alpha-D-phosphohexomutase, conserved site: glmM (Putative phospho-sugar mutase); glmU (Glucosamine-1-phosphate N-acetyltransferase); glmS (Putative glutamine--fructose-6-phosphate transaminase [isomerizing]); nagB (Putative glucosamine-6-phosphate isomerase); gene:10742966 (HTH gntR-type domain-containing protein)
Fructose and mannose metabolism: BAC17516.1 (Putative phospho-sugar mutase); BAC17566.1 (Putative mannose-1-phosphate guanyltransferase); BAC17572.1 (Putative phosphomannomutase); BAC17574.1 (Putative mannose-6-phosphate isomerase); gene:10741167 (Uncharacterized protein)
Mixed, incl. Protein tyrosine phosphatase activity, and Integrase, catalytic core: BAC17167.1 (Putative capsular polysaccharide biosynthesis protein); gene:10740756 (LMWPc domain-containing protein); BAC17169.1 (Hypothetical protein); gene:10740758 (Putative capsular polysaccharide biosynthesis protein); BAC17171.1 (Putative undecaprenyl phosphate alpha-n-acetylglucosaminyltransferase); gene:10740760 (Putative UDP-galactose 4-epimerase); BAC17173.1 (Putative Capsular polysaccharide biosynthesis glycosyl transferase); gene:10740762 (Uncharacterized protein); BAC17175.1 (Conserved hypothetical protein); BAC17177.1 (Conserved hypothetical protein); gene:10740766 (Putative insertion sequence ATP-binding protein); BAC17179.1 (Conserved hypothetical protein); BAC17189.1 (Conserved hypothetical protein); gene:10740868 (Uncharacterized protein); gene:10742566 (Putative low molecular weight protein-tyrosine-phosphatase)
Mixed, incl. Protein tyrosine phosphatase activity, and Steroid biosynthetic process: BAC17167.1 (Putative capsular polysaccharide biosynthesis protein); gene:10740756 (LMWPc domain-containing protein); BAC17169.1 (Hypothetical protein); gene:10740758 (Putative capsular polysaccharide biosynthesis protein); BAC17171.1 (Putative undecaprenyl phosphate alpha-n-acetylglucosaminyltransferase); gene:10740760 (Putative UDP-galactose 4-epimerase); BAC17173.1 (Putative Capsular polysaccharide biosynthesis glycosyl transferase); BAC17189.1 (Conserved hypothetical protein); gene:10740868 (Uncharacterized protein); gene:10742566 (Putative low molecular weight protein-tyrosine-phosphatase)
Mixed, incl. Steroid biosynthetic process, and Peptidyl-tyrosine modification: BAC17167.1 (Putative capsular polysaccharide biosynthesis protein); BAC17169.1 (Hypothetical protein); gene:10740758 (Putative capsular polysaccharide biosynthesis protein); BAC17171.1 (Putative undecaprenyl phosphate alpha-n-acetylglucosaminyltransferase); gene:10740760 (Putative UDP-galactose 4-epimerase)
DDE transposase retroviral integrase sub-family, and DNA replication protein DnaC/insertion sequence putative ATP-binding protein: gene:10740762 (Uncharacterized protein); BAC17175.1 (Conserved hypothetical protein); BAC17177.1 (Conserved hypothetical protein); gene:10740766 (Putative insertion sequence ATP-binding protein); BAC17179.1 (Conserved hypothetical protein)
Starch and sucrose metabolism, and Six-hairpin glycosidase-like superfamily: BAC17984.1 (Conserved hypothetical protein); glgC (Glucose-1-phosphate adenylyltransferase); glgB (1,4-alpha-glucan branching enzyme GlgB); glgE (Conserved hypothetical protein); gene:10742415 (Putative glycogen phosphorylase); gene:10742434 (Uncharacterized protein); BAC18817.1 (Putative transcription regulator); gene:10742436 (Uncharacterized protein); BAC18819.1 (Putative regulatory protein); gene:10742438 (Putative glycogen debranching enzyme); gene:10742444 (Uncharacterized protein); BAC18827.1 (Hypothetical protein); gene:10742446 (Putative maltooligosyltrehalose synthase); BAC18835.1 (Putative maltooligosyltrehalose trehalohydrolase); gene:10742598 (Uncharacterized protein); BAC19006.1 (Putative 4-alpha-glucanotransferase); gene:10742636 (Putative glycosyl hydrolase); BAC19016.1 (Conserved hypothetical protein); BAC19243.1 (Putative phosphoglucomutase); BAC19316.1 (Conserved hypothetical protein); gene:10742954 (Uncharacterized protein); BAC19318.1 (Putative trehalose-6-phosphate synthase); gene:10742956 (Uncharacterized protein); BAC19320.1 (Putative trehalose-6-phosphate phophatase)
Starch and sucrose metabolism, and Six-hairpin glycosidase-like superfamily: BAC17984.1 (Conserved hypothetical protein); glgC (Glucose-1-phosphate adenylyltransferase); glgB (1,4-alpha-glucan branching enzyme GlgB); glgE (Conserved hypothetical protein); gene:10742415 (Putative glycogen phosphorylase); gene:10742438 (Putative glycogen debranching enzyme); gene:10742446 (Putative maltooligosyltrehalose synthase); BAC18835.1 (Putative maltooligosyltrehalose trehalohydrolase); gene:10742598 (Uncharacterized protein); BAC19006.1 (Putative 4-alpha-glucanotransferase); gene:10742636 (Putative glycosyl hydrolase); BAC19016.1 (Conserved hypothetical protein); BAC19243.1 (Putative phosphoglucomutase); BAC19316.1 (Conserved hypothetical protein); gene:10742954 (Uncharacterized protein); BAC19318.1 (Putative trehalose-6-phosphate synthase); gene:10742956 (Uncharacterized protein); BAC19320.1 (Putative trehalose-6-phosphate phophatase)
Glycosyl hydrolase, family 13, catalytic domain, and Glycogen biosynthetic process: glgB (1,4-alpha-glucan branching enzyme GlgB); glgE (Conserved hypothetical protein); gene:10742438 (Putative glycogen debranching enzyme); gene:10742446 (Putative maltooligosyltrehalose synthase); BAC18835.1 (Putative maltooligosyltrehalose trehalohydrolase); BAC19006.1 (Putative 4-alpha-glucanotransferase); gene:10742636 (Putative glycosyl hydrolase); BAC19016.1 (Conserved hypothetical protein)
Mixed, incl. Trehalose metabolic process, and Six-hairpin glycosidase-like superfamily: gene:10742598 (Uncharacterized protein); BAC19316.1 (Conserved hypothetical protein); gene:10742954 (Uncharacterized protein); BAC19318.1 (Putative trehalose-6-phosphate synthase); gene:10742956 (Uncharacterized protein); BAC19320.1 (Putative trehalose-6-phosphate phophatase)
Mixed, incl. DNA-binding HTH domain, TetR-type, conserved site, and MerR-type HTH domain: gene:10742434 (Uncharacterized protein); BAC18817.1 (Putative transcription regulator); gene:10742436 (Uncharacterized protein); BAC18819.1 (Putative regulatory protein); gene:10742444 (Uncharacterized protein); BAC18827.1 (Hypothetical protein)
Mixed, incl. Toxin-antitoxin system, antidote protein, HigA, and Flavin monooxygenase-like: gene:10741621 (Putative oxidoreductase); gene:10742049 (Putative virulence-associated protein); BAC19661.1 (Putative virulence-associated protein); gene:10743302 (Putative ferredoxin); BAC19663.1 (Hypothetical protein); gene:10743304 (Uncharacterized protein)
Mixed, incl. ABC-type transporter activity, and Bacterial extracellular solute-binding protein: BAC17001.1 (Putative sulfate transport ATP binding protein); BAC17556.1 (Conserved hypothetical protein); gene:10741149 (Uncharacterized protein); BAC17558.1 (Putative sugar ABC transporter permease protein); gene:10741151 (Putative ABC transporter permease protein); BAC17560.1 (Conserved hypothetical protein); gene:10741153 (Uncharacterized protein); BAC17562.1 (Putative ABC transporter ATP-binding protein); BAC17678.1 (Putative maltose ABC transporter permease protein); gene:10741273 (Putative maltose ABC transporter permease protein); BAC17680.1 (Putative maltose ABC transporter periplasmic maltose-binding protein); gene:10741275 (Putative maltose ABC transporter ATP-hydrolyzing subunit); BAC17682.1 (Hypothetical protein); gene:10741489 (Uncharacterized protein); BAC17892.1 (Hypothetical protein); gene:10741491 (Transporter); BAC17894.1 (Putative hydrolase); BAC17896.1 (Hypothetical protein); gene:10741495 (Uncharacterized protein); BAC17898.1 (Conserved hypothetical protein); gene:10741497 (Putative beta-phosphoglucomutase); BAC17900.1 (Hypothetical protein); BAC18322.1 (Hypothetical protein); BAC18324.1 (Putative ABC transporter permease protein); gene:10741930 (Putative ABC transporter permease protein); BAC18326.1 (Putative glycerol-3-phosphate-binding periplasmic protein); gene:10741932 (Putative ABC transporter ATP-binding protein)
Mixed, incl. Carbohydrate transmembrane transporter activity, and ATP-binding cassette (ABC) transporter complex, substrate-binding subunit-containing: BAC17001.1 (Putative sulfate transport ATP binding protein); BAC17556.1 (Conserved hypothetical protein); gene:10741149 (Uncharacterized protein); BAC17558.1 (Putative sugar ABC transporter permease protein); gene:10741151 (Putative ABC transporter permease protein); BAC17560.1 (Conserved hypothetical protein); gene:10741153 (Uncharacterized protein); BAC17562.1 (Putative ABC transporter ATP-binding protein); BAC17678.1 (Putative maltose ABC transporter permease protein); gene:10741273 (Putative maltose ABC transporter permease protein); BAC17680.1 (Putative maltose ABC transporter periplasmic maltose-binding protein); gene:10741275 (Putative maltose ABC transporter ATP-hydrolyzing subunit); BAC17682.1 (Hypothetical protein); BAC18322.1 (Hypothetical protein); BAC18324.1 (Putative ABC transporter permease protein); gene:10741930 (Putative ABC transporter permease protein); BAC18326.1 (Putative glycerol-3-phosphate-binding periplasmic protein); gene:10741932 (Putative ABC transporter ATP-binding protein)
ABC-type maltose transporter activity, and ATP-binding cassette (ABC) transporter complex, substrate-binding subunit-containing: BAC17001.1 (Putative sulfate transport ATP binding protein); BAC17558.1 (Putative sugar ABC transporter permease protein); gene:10741151 (Putative ABC transporter permease protein); gene:10741153 (Uncharacterized protein); BAC17562.1 (Putative ABC transporter ATP-binding protein); BAC17678.1 (Putative maltose ABC transporter permease protein); gene:10741273 (Putative maltose ABC transporter permease protein); BAC17680.1 (Putative maltose ABC transporter periplasmic maltose-binding protein); gene:10741275 (Putative maltose ABC transporter ATP-hydrolyzing subunit); BAC18324.1 (Putative ABC transporter permease protein); gene:10741930 (Putative ABC transporter permease protein); BAC18326.1 (Putative glycerol-3-phosphate-binding periplasmic protein); gene:10741932 (Putative ABC transporter ATP-binding protein)
Mixed, incl. Bacterial extracellular solute-binding protein, and ABC-type maltose transporter activity: BAC17558.1 (Putative sugar ABC transporter permease protein); gene:10741151 (Putative ABC transporter permease protein); gene:10741153 (Uncharacterized protein); BAC18324.1 (Putative ABC transporter permease protein); gene:10741930 (Putative ABC transporter permease protein); BAC18326.1 (Putative glycerol-3-phosphate-binding periplasmic protein); gene:10741932 (Putative ABC transporter ATP-binding protein)
Molybdate/tungstate binding, C-terminal, and ABC-type maltose transporter activity: BAC17562.1 (Putative ABC transporter ATP-binding protein); BAC17678.1 (Putative maltose ABC transporter permease protein); gene:10741273 (Putative maltose ABC transporter permease protein); BAC17680.1 (Putative maltose ABC transporter periplasmic maltose-binding protein); gene:10741275 (Putative maltose ABC transporter ATP-hydrolyzing subunit)
Peptidyl-proline modification, and Rhomboid family: BAC16839.1 (Putative peptidylprolyl isomerase); gene:10740419 (Rhomboid domain-containing protein); gene:10741311 (Peptidyl-prolyl cis-trans isomerase); gene:10742186 (Putative peptidylprolyl isomerase); BAC19072.1 (Hypothetical protein); BAC19711.1 (Putative ATP-dependent helicase)
Mixed, incl. Phosphoesterase, HXTX, and Six-hairpin glycosidase-like superfamily: BAC17896.1 (Hypothetical protein); gene:10741495 (Uncharacterized protein); BAC17898.1 (Conserved hypothetical protein); gene:10741497 (Putative beta-phosphoglucomutase); BAC17900.1 (Hypothetical protein)
